Homologous recombination - Planococcus sp. Y42
KEGG pathway pmar03440
Organism: Planococcus sp. Y42 (Prokaryotes > Bacteria > Bacilli > Planococcus)
Projected from a reference pathway through KEGG orthologs, so not all of it need apply to this organism.
Class: Genetic Information Processing > Replication and repair

[Genes]
  B0X71_07300: single-stranded-DNA-specific exonuclease RecJ [K07462; EC 3.1.-.-]
  B0X71_14930: Single-stranded DNA-binding protein 1 [K03111]
  B0X71_19525: single-stranded DNA-binding protein [K03111]
  B0X71_18630: single-stranded DNA-binding protein [K03111]
  B0X71_00020: DNA replication/repair protein RecF [K03629]
  B0X71_07630: DNA repair protein RecO [K03584]
  B0X71_00130: recombination protein RecR [K06187]
  B0X71_11805: recombinase RecA [K03553]
  B0X71_06790: DNA polymerase I [K02335; EC 2.7.7.7]
  B0X71_07260: Holliday junction branch migration protein RuvA [K03550]
  B0X71_07265: Holliday junction branch migration DNA helicase RuvB [K03551; EC 5.6.2.4]
  B0X71_12125: ATP-dependent DNA helicase RecG [K03655; EC 5.6.2.4]
  B0X71_07400: hypothetical protein [K03581; EC 3.1.11.5]
  B0X71_06725: DNA polymerase III subunit alpha [K02337; EC 2.7.7.7]
  polC (B0X71_11935): PolC-type DNA polymerase III [K03763; EC 2.7.7.7]
  B0X71_19340: DNA polymerase III subunit beta [K02338; EC 2.7.7.7]
  B0X71_00010: DNA polymerase III subunit beta [K02338; EC 2.7.7.7]
  B0X71_00120: DNA polymerase III subunit gamma/tau [K02343; EC 2.7.7.7]
  B0X71_07520: DNA polymerase III subunit delta [K02340; EC 2.7.7.7]
  B0X71_00150: DNA polymerase III subunit delta' [K02341; EC 2.7.7.7]
  B0X71_13225: DNA polymerase III subunit epsilon [K02342; EC 2.7.7.7]
  B0X71_12195: primosomal protein N' [K04066; EC 5.6.2.4]
